Selenocompound metabolism in Saccharomyces cerevisiae S288C
Subsystem of ecModel (Yeast-Species-GEMs, ec_Saccharomyces_cerevisiae_GEM), a genome-scale metabolic model of Saccharomyces cerevisiae S288C. It holds 34 reactions and 16 genes.

1. methionyl-tRNA synthetase (No1) (r_0730No1)
   ATP [mitochondrion] + L-methionine [mitochondrion] + tRNA(Met) [mitochondrion] + 0.00067751 prot_P22438 [cytoplasm] → AMP [mitochondrion] + diphosphate [mitochondrion] + Met-tRNA(Met) [mitochondrion]
   Genes: MSM1 [YGR171C]

2. sulfate adenylyltransferase (No1) (r_1025No1)
   ATP + H+ + sulphate + 0.00018643 prot_P08536 → 5'-adenylyl sulfate + diphosphate  (cytoplasm)
   Genes: MET3 [YJR010W]

3. thioredoxin reductase (NADPH) (arm) (arm_r_1038)
   H+ + NADPH + TRX1 disulphide → pmet_r_1038  (cytoplasm)
   Genes: (TRR1 [YDR353W] and TRX2 [YGR209C]) or (TRR1 [YDR353W] and TRX1 [YLR043C]) or (TRR2 [YHR106W] and TRX2 [YGR209C]) or (TRR2 [YHR106W] and TRX1 [YLR043C]) or TRR1 [YDR353W] or TRR2 [YHR106W]

4. thioredoxin reductase (NADPH) (No1) (r_1038No1)
   8.3417e-06 prot_P22803 + pmet_r_1038 + 8.3417e-06 prot_P29509 → NADP(+) + TRX1  (cytoplasm)
   Genes: TRR1 [YDR353W] and TRX2 [YGR209C]

5. thioredoxin reductase (NADPH) (No2) (r_1038No2)
   8.3417e-06 prot_P22217 + pmet_r_1038 + 8.3417e-06 prot_P29509 → NADP(+) + TRX1  (cytoplasm)
   Genes: TRR1 [YDR353W] and TRX1 [YLR043C]

6. thioredoxin reductase (NADPH) (No3) (r_1038No3)
   8.3417e-06 prot_P22803 + pmet_r_1038 + 8.3417e-06 prot_P38816 → NADP(+) + TRX1  (cytoplasm)
   Genes: TRR2 [YHR106W] and TRX2 [YGR209C]

7. thioredoxin reductase (NADPH) (No4) (r_1038No4)
   8.3417e-06 prot_P22217 + pmet_r_1038 + 8.3417e-06 prot_P38816 → NADP(+) + TRX1  (cytoplasm)
   Genes: TRR2 [YHR106W] and TRX1 [YLR043C]

8. thioredoxin reductase (NADPH) (No5) (r_1038No5)
   pmet_r_1038 + 8.3417e-06 prot_P29509 → NADP(+) + TRX1  (cytoplasm)
   Genes: TRR1 [YDR353W]

9. thioredoxin reductase (NADPH) (No6) (r_1038No6)
   pmet_r_1038 + 8.3417e-06 prot_P38816 → NADP(+) + TRX1  (cytoplasm)
   Genes: TRR2 [YHR106W]

10. thioredoxin reductase (NADPH) (arm) (arm_r_1039)
   H+ + NADPH + TRX1 disulphide → pmet_r_1039  (mitochondrion)
   Genes: (TRX3 [YCR083W] and TRR1 [YDR353W]) or (TRX3 [YCR083W] and TRR2 [YHR106W]) or (TRX3 [YCR083W] and GLR1 [YPL091W])

11. thioredoxin reductase (NADPH) (No1) (r_1039No1)
   8.3417e-06 prot_P25372 [cytoplasm] + 8.3417e-06 prot_P29509 [cytoplasm] + pmet_r_1039 [mitochondrion] → NADP(+) [mitochondrion] + TRX1 [mitochondrion]
   Genes: TRX3 [YCR083W] and TRR1 [YDR353W]

12. thioredoxin reductase (NADPH) (No2) (r_1039No2)
   8.3417e-06 prot_P25372 [cytoplasm] + 8.3417e-06 prot_P38816 [cytoplasm] + pmet_r_1039 [mitochondrion] → NADP(+) [mitochondrion] + TRX1 [mitochondrion]
   Genes: TRX3 [YCR083W] and TRR2 [YHR106W]

13. thioredoxin reductase (NADPH) (No3) (r_1039No3)
   3.0864e-07 prot_P41921 [cytoplasm] + 3.0864e-07 prot_P25372 [cytoplasm] + pmet_r_1039 [mitochondrion] → NADP(+) [mitochondrion] + TRX1 [mitochondrion]
   Genes: TRX3 [YCR083W] and GLR1 [YPL091W]

14. 5-methyltetrahydropteroyltriglutamate-homocysteine S-methyltransferase (No1) (r_0085No1)
   5-methyltetrahydropteroyltri-L-glutamic acid + L-homocysteine + 0.00084175 prot_P05694 → L-methionine + tetrahydropteroyltri-L-glutamic acid  (cytoplasm)
   Genes: MET6 [YER091C]

15. methionyl-tRNA synthetase (No1) (r_0729No1)
   ATP + L-methionine + tRNA(Met) + 0.00067751 prot_P00958 → AMP + diphosphate + Met-tRNA(Met)  (cytoplasm)
   Genes: MES1 [YGR264C]

16. cystathionine b-lyase (arm) (arm_r_0308)
   H2O + L-cystathionine → pmet_r_0308  (cytoplasm)
   Genes: IRC7 [YFR055W] or STR3 [YGL184C]

17. cystathionine b-lyase (No1) (r_0308No1)
   pmet_r_0308 + 0.00030525 prot_P43623 → ammonium + L-homocysteine + pyruvate  (cytoplasm)
   Genes: IRC7 [YFR055W]

18. methionine synthase (No1) (r_0727No1)
   5-methyltetrahydrofolate + L-homocysteine + 0.00084175 prot_P05694 → H+ + L-methionine + THF  (cytoplasm)
   Genes: MET6 [YER091C]

19. cystathionine b-lyase (No2) (r_0308No2)
   pmet_r_0308 + 0.00030525 prot_P53101 → ammonium + L-homocysteine + pyruvate  (cytoplasm)
   Genes: STR3 [YGL184C]

20. cystathionine g-lyase (No1) (r_0310No1)
   H2O + L-cystathionine + 0.00015347 prot_P31373 → 2-oxobutanoate + ammonium + L-cysteine  (cytoplasm)
   Genes: CYS3 [YAL012W]

21. cystathionine gamma-synthase (arm) (arm_r_0311)
   L-cysteine + O-acetyl-L-homoserine → pmet_r_0311  (cytoplasm)
   Genes: STR2 [YJR130C] or HSU1 [YLL058W] or YML082W

22. cystathionine gamma-synthase (No1) (r_0311No1)
   pmet_r_0311 + 5.913e-06 prot_P47164 → acetate + H+ + L-cystathionine  (cytoplasm)
   Genes: STR2 [YJR130C]

23. O-succinylhomoserine lyase (L-cysteine) (reversible) (arm) (arm_r_0815_REV)
   H+ + L-cystathionine + succinate → pmet_r_0815_REV  (cytoplasm)
   Genes: CYS3 [YAL012W] or STR2 [YJR130C] or HSU1 [YLL058W] or YML082W

24. O-succinylhomoserine lyase (L-cysteine) (reversible) (No1) (r_0815_REVNo1)
   0.00015347 prot_P31373 + pmet_r_0815_REV → L-cysteine + O-succinyl-L-homoserine  (cytoplasm)
   Genes: CYS3 [YAL012W]

25. O-succinylhomoserine lyase (L-cysteine) (arm) (arm_r_0815)
   L-cysteine + O-succinyl-L-homoserine → pmet_r_0815  (cytoplasm)
   Genes: CYS3 [YAL012W] or STR2 [YJR130C] or HSU1 [YLL058W] or YML082W

26. O-succinylhomoserine lyase (L-cysteine) (No1) (r_0815No1)
   0.0018519 prot_P31373 + pmet_r_0815 → H+ + L-cystathionine + succinate  (cytoplasm)
   Genes: CYS3 [YAL012W]

27. O-succinylhomoserine lyase (L-cysteine) (No2) (r_0815No2)
   5.913e-06 prot_P47164 + pmet_r_0815 → H+ + L-cystathionine + succinate  (cytoplasm)
   Genes: STR2 [YJR130C]

28. O-succinylhomoserine lyase (L-cysteine) (No3) (r_0815No3)
   5.913e-06 prot_Q12198 + pmet_r_0815 → H+ + L-cystathionine + succinate  (cytoplasm)
   Genes: HSU1 [YLL058W]

29. O-succinylhomoserine lyase (L-cysteine) (No4) (r_0815No4)
   5.913e-06 prot_Q04533 + pmet_r_0815 → H+ + L-cystathionine + succinate  (cytoplasm)
   Genes: YML082W

30. O-succinylhomoserine lyase (L-cysteine) (reversible) (No2) (r_0815_REVNo2)
   5.913e-06 prot_P47164 + pmet_r_0815_REV → L-cysteine + O-succinyl-L-homoserine  (cytoplasm)
   Genes: STR2 [YJR130C]

31. O-succinylhomoserine lyase (L-cysteine) (reversible) (No3) (r_0815_REVNo3)
   5.913e-06 prot_Q12198 + pmet_r_0815_REV → L-cysteine + O-succinyl-L-homoserine  (cytoplasm)
   Genes: HSU1 [YLL058W]

32. O-succinylhomoserine lyase (L-cysteine) (reversible) (No4) (r_0815_REVNo4)
   5.913e-06 prot_Q04533 + pmet_r_0815_REV → L-cysteine + O-succinyl-L-homoserine  (cytoplasm)
   Genes: YML082W

33. cystathionine gamma-synthase (No2) (r_0311No2)
   pmet_r_0311 + 5.913e-06 prot_Q12198 → acetate + H+ + L-cystathionine  (cytoplasm)
   Genes: HSU1 [YLL058W]

34. cystathionine gamma-synthase (No3) (r_0311No3)
   pmet_r_0311 + 5.913e-06 prot_Q04533 → acetate + H+ + L-cystathionine  (cytoplasm)
   Genes: YML082W

Genes: MET6, IRC7, STR3, CYS3, STR2, HSU1, YML082W, MES1, MSM1, MET3, TRR1, TRX2, TRX1, TRR2, TRX3, GLR1